Regulation of IGF Activity by IGFBP

Organism: Xenopus tropicalis
Source: Reactome R-XTR-381426

Inferred computationally, by protein orthology, from the curated human pathway; names of forms and residue numbers follow that pathway's proteins.

Parent pathway: Metabolism of proteins

References, PMID: 12904166, 11751371, 12379487, 17047378, 12466191, 11606061

Steps, following the curated links (steps without a link are placed after those that make their inputs):

(1) IGFBP4 binds IGF forming IGF:IGFBP4
Reaction: IGFBP4 + IGF1,2 → IGF:IGFBP4
Compartment: extracellular region
Where:
  IGF1,2 = any of IGF1, IGF2(25-91)
  IGF:IGFBP4 = complex of IGFBP4, IGF1,2
References, PMID: 12904166, 8781553, 7519608, 12379487, 7683646, 17047378, 7689487, 12466191, 15642270
Next: step 2

(2) PAAP-A proteolyzes IGF:IGFBP4
Reaction: IGF:IGFBP4 → IGFBP4(22-156) + IGF1,2 + IGFBP4(157-237)
Compartment: extracellular region
Catalysed by: PAPPA,PAPPA2, metalloendopeptidase activity (EC 3.4.24.-)
Where:
  PAPPA,PAPPA2 = any of PAPPA, PAPPA2
References, PMID: 12904166, 17312271, 10077652, 10898936, 12379487, 12241545, 17047378, 17249697, 12466191, 11158056

(3) IGFBP2 binds IGF forming IGF:IGFBP2
Reaction: IGFBP2 + IGF1,2 → IGF:IGFBP2
Compartment: extracellular region
Where:
  IGF:IGFBP2 = complex of IGFBP2, IGF1,2
References, PMID: 11751371, 7519608, 12379487, 10912521, 7683646, 17047378, 17985932, 7689487, 12466191, 7543116, 2479552

(4) IGFBP1 binds IGF forming IGF:IGFBP1
Reaction: IGF1,2 + IGFBP1 → IGF:IGFBP1
Compartment: extracellular region
Where:
  IGF:IGFBP1 = complex of IGF1,2, IGFBP1
References, PMID: 8781553, 9733769, 7519608, 12379487, 7683646, 17047378, 7689487, 12466191, 7543116

(5) FAM20C phosphorylates FAM20C substrates
Reaction: FAM20C:FAM20C substrates + 105 ATP → 105 ADP + FAM20C:Phosphorylated FAM20C substrates
Compartment: endoplasmic reticulum lumen
Catalysed by: FAM20C:FAM20C substrates, protein serine/threonine kinase activity (active unit: FAM20C) (EC 2.7.11.-)
Activated by: FAM20C:FAM20A
Where:
  FAM20C:FAM20C substrates = complex of FAM20C, FAM20C substrates
  FAM20C substrates = any of ADAM10, AFP (alb), AHSG, ALB, AMBN, AMELX, ANO8(2-1232), APOA1, APOA5, APOE, LOC101730424, APP, BMP15, BMP4, BPIFB2, Homologues of C3, C4A, CALU, CDH2, CHRDL1, CKAP4, CP, ccn1, DNAJC3, ENAM, FGA, fgf23.2, FN1, FSTL1, FSTL3, FUCA2, GAS6, GPC3, hsp90b1, IGFBP1, IGFBP4, IGFBP5, IL6, ITIH2, KNG1, KTN1, LGALS1, LTBP1, MATN3, MBTPS1, MELTF, MEN1, MIA3, MSLN, MXRA8, NOTUM, NUCB1, P4HB, PCSK9, PDIA6, penk, PNPLA2, PRKCSH, PROC, PRSS23, QSOX1, RCN1, SCG2, SCG3, SDC2, SERPINA1, SERPINA10, serpinc1(33-464), serpind1, sparc, STC2, TIMP1, TNC, VCAN, VWA1, WFS1
  Homologues of C3 = any of LOC100491968(23-1663), LOC100170611(23-1663)
  FAM20C:Phosphorylated FAM20C substrates = complex of FAM20C, FAM20C products
  FAM20C products = any of p-ADAM10 (adam10), p-AFP (alb), p-AHSG, p-ALB (alb), p-AMBN, p-AMELX, p-ANO8, p-APOA1, p-APOA5, p-APOE, phospho-LOC101730424, p-APP, phospho-bmp15, p-BMP4, p-BPIFB2, Homologues of p-C3, p-C4A, p-CALU (calu), p-CDH2, p-CHRDL1, phospho-ckap4, p-CP, phospho-ccn1, phospho-dnajc3, p-ENAM, p-FGA, phospho-fgf23.2, p-FN1, phospho-fstl1, phospho-fstl3, phospho-fuca2, p-GAS6, p-GPC3, p-HSP90B1 (hsp90b1), phospho-igfbp1, p-IGFBP4, phospho-igfbp5, p-IL6, phospho-itih2, p-KNG1, p-KTN1, phospho-lgals1, p-LTBP1, phospho-matn3, p-MBTPS1, p-MELTF (meltf), p-MEN1, p-MIA3, p-MSLN, phospho-mxra8, p-NOTUM, phospho-nucb1, p-P4HB, p-PCSK9, phospho-pdia6, phospho-penk, phospho-pnpla2, phospho-prkcsh, p-PROC, phospho-prss23, phospho-qsox1, p-RCN1, p-SCG2, p-SCG3, p-SDC2, p-SERPINA1, phospho-serpina10, phospho-serpinc1, phospho-serpind1, phospho-sparc, p-STC2, p-TIMP1 (timp1), p-TNC, p-VCAN, p-VWA1, p-WFS1
  p-ADAM10 (adam10): with phosphorylated residue
  p-AFP (alb): with phosphorylated residue
  p-AHSG: with phosphorylated residue
  p-ALB (alb): with phosphorylated residue
  p-AMBN: with phosphorylated residue
  p-AMELX: with phosphorylated residue
  p-ANO8: with phosphorylated residue
  p-APOA1: with phosphorylated residue
  p-APOA5: with phosphorylated residue
  p-APOE: with phosphorylated residue
  phospho-LOC101730424: with phosphorylated residue
  p-APP: with phosphorylated residue
  phospho-bmp15: with phosphorylated residue
  p-BMP4: with phosphorylated residue
  p-BPIFB2: with phosphorylated residue
  Homologues of p-C3 = any of phospho-LOC100491968, phospho-LOC100170611
  phospho-LOC100491968: with phosphorylated residue
  phospho-LOC100170611: with phosphorylated residue
  p-C4A: with phosphorylated residue
  p-CALU (calu): with phosphorylated residue
  p-CDH2: with phosphorylated residue
  p-CHRDL1: with phosphorylated residue
  phospho-ckap4: with phosphorylated residue
  p-CP: with phosphorylated residue
  phospho-ccn1: with phosphorylated residue
  phospho-dnajc3: with phosphorylated residue
  p-ENAM: with phosphorylated residue
  p-FGA: with phosphorylated residue
  phospho-fgf23.2: with phosphorylated residue
  p-FN1: with phosphorylated residue
  phospho-fstl1: with phosphorylated residue
  phospho-fstl3: with phosphorylated residue
  phospho-fuca2: with phosphorylated residue
  p-GAS6: with phosphorylated residue
  p-GPC3: with phosphorylated residue
  p-HSP90B1 (hsp90b1): with phosphorylated residue
  phospho-igfbp1: with phosphorylated residue
  p-IGFBP4: with phosphorylated residue
  phospho-igfbp5: with phosphorylated residue
  p-IL6: with phosphorylated residue
  phospho-itih2: with phosphorylated residue
  p-KNG1: with phosphorylated residue
  p-KTN1: with phosphorylated residue
  phospho-lgals1: with phosphorylated residue
  p-LTBP1: with phosphorylated residue
  phospho-matn3: with phosphorylated residue
  p-MBTPS1: with phosphorylated residue
  p-MELTF (meltf): with phosphorylated residue
  p-MEN1: with phosphorylated residue
  p-MIA3: with phosphorylated residue
  p-MSLN: with phosphorylated residue
  phospho-mxra8: with phosphorylated residue
  p-NOTUM: with phosphorylated residue
  phospho-nucb1: with phosphorylated residue
  p-P4HB: with phosphorylated residue
  p-PCSK9: with phosphorylated residue
  phospho-pdia6: with phosphorylated residue
  phospho-penk: with phosphorylated residue
  phospho-pnpla2: with phosphorylated residue
  phospho-prkcsh: with phosphorylated residue
  p-PROC: with phosphorylated residue
  phospho-prss23: with phosphorylated residue
  phospho-qsox1: with phosphorylated residue
  p-RCN1: with phosphorylated residue
  p-SCG2: with phosphorylated residue
  p-SCG3: with phosphorylated residue
  p-SDC2: with phosphorylated residue
  p-SERPINA1: with phosphorylated residue
  phospho-serpina10: with phosphorylated residue
  phospho-serpinc1: with phosphorylated residue
  phospho-serpind1: with phosphorylated residue
  phospho-sparc: with phosphorylated residue
  p-STC2: with phosphorylated residue
  p-TIMP1 (timp1): with phosphorylated residue
  p-TNC: with phosphorylated residue
  p-VCAN: with phosphorylated residue
  p-VWA1: with phosphorylated residue
  p-WFS1: with phosphorylated residue
  FAM20C:FAM20A = complex of FAM20A, FAM20C
References, PMID: 26091039, 22582013, 25789606

Genes (83): LOC100170611, LOC100491968, LOC101730424, adam10, ahsg, alb, ambn, amelx, ano8, apoa1, apoa5, apoe, app, bmp15, bmp4, bpifb2, c4a, calu, ccn1, cdh2, chrdl1, ckap4, cp, dnajc3, enam, fam20a, fam20c, fga, fgf23.2, fn1, fstl1, fstl3, fuca2, gas6, gpc3, hsp90b1, igf1, igf2, igfbp1, igfbp2, igfbp4, igfbp5, il6, itih2, kng1, ktn1, lgals1, ltbp1, matn3, mbtps1, meltf, men1, mia3, msln, mxra8, notum, nucb1, p4hb, pappa, pappa2, pcsk9, pdia6, penk, pnpla2, prkcsh, proc, prss23, qsox1, rcn1, scg2, scg3, sdc2, serpina1, serpina10, serpinc1, serpind1, sparc, stc2, timp1, tnc, vcan, vwa1, wfs1